Organism: Cohnella endophytica. Proteins placed by automatic annotation (unreviewed entries).

Sub-pathway: N(2)-acetyl-L-ornithine from L-glutamate
Step 1 of 4: amino-acid N-acetyltransferase (EC 2.3.1.1); glutamate N-acetyltransferase (EC 2.3.1.35). Genes: argJ (D7Z26_23235, A0A494XFF0)
  L-glutamate + acetyl-CoA = N-acetyl-L-glutamate + CoA + H(+) [RHEA:24292]
  N(2)-acetyl-L-ornithine + L-glutamate = N-acetyl-L-glutamate + L-ornithine [RHEA:15349]
Step 2 of 4: acetylglutamate kinase (EC 2.7.2.8). Genes: argB (D7Z26_23230, A0A494X939)
  N-acetyl-L-glutamate + ATP = N-acetyl-L-glutamyl 5-phosphate + ADP [RHEA:14629]
Step 3 of 4: N-acetyl-gamma-glutamyl-phosphate reductase (EC 1.2.1.38). Genes: argC (D7Z26_23240, A0A494X926)
  N-acetyl-L-glutamate 5-semialdehyde + phosphate + NADP(+) = N-acetyl-L-glutamyl 5-phosphate + NADPH + H(+) [RHEA:21588]
Step 4 of 4: acetylornithine transaminase (EC 2.6.1.11). Genes: argD (D7Z26_23225, A0A494XGL7)
  N(2)-acetyl-L-ornithine + 2-oxoglutarate = N-acetyl-L-glutamate 5-semialdehyde + L-glutamate [RHEA:18049]

Sub-pathway: carbamoyl phosphate from bicarbonate
Step 1 of 1: carbamoyl-phosphate synthase (glutamine-hydrolyzing) (EC 6.3.5.5). Genes: carA (D7Z26_08785, A0A494XXK0)
  hydrogencarbonate + L-glutamine + 2 ATP + H2O = carbamoyl phosphate + L-glutamate + 2 ADP + phosphate + 2 H(+) [RHEA:18633]
  L-glutamine + H2O = L-glutamate + NH4(+) [RHEA:15889]
Step 1 of 1: carbamoyl-phosphate synthase (glutamine-hydrolyzing) (EC 6.3.5.5); carbamoyl-phosphate synthase (ammonia) (EC 6.3.4.16). Genes: carB (D7Z26_08790, A0A494XXJ7)
  hydrogencarbonate + L-glutamine + 2 ATP + H2O = carbamoyl phosphate + L-glutamate + 2 ADP + phosphate + 2 H(+) [RHEA:18633]
  hydrogencarbonate + NH4(+) + 2 ATP = carbamoyl phosphate + 2 ADP + phosphate + 2 H(+) [RHEA:18029]

Sub-pathway: L-arginine from L-ornithine and carbamoyl phosphate
Step 2 of 3: argininosuccinate synthase (EC 6.3.4.5). Genes: argG (D7Z26_23215, A0A494XB14)
  L-citrulline + L-aspartate + ATP = 2-(N(omega)-L-arginino)succinate + AMP + diphosphate + H(+) [RHEA:10932]
Step 3 of 3: argininosuccinate lyase (EC 4.3.2.1). Genes: argH (D7Z26_23210, A0A494XC60)
  2-(N(omega)-L-arginino)succinate = fumarate + L-arginine [RHEA:24020]

Not placed at a step:
Other members. Genes: argR (D7Z26_04015, A0A494Y346)

Pathway: L-arginine biosynthesis (amino-acid biosynthesis) in Cohnella endophytica.
